A KEGG organism pathway
Organism: Kangiella aquimarina (Prokaryotes > Bacteria > other Gammaproteobacteria > Kangiella)
Projected from a reference pathway through KEGG orthologs, so not all of it need apply to this organism.
Only part of this genome's gene assignments is listed here.

[Reaction sequence 1]
1. Pantothenate => D-4'-Phosphopantothenate. ATP + Pantothenate <=> ADP + D-4'-Phosphopantothenate (R03018, EC 2.7.1.33). Catalysed by type III pantothenate kinase: SR900_12505.
2. D-4'-Phosphopantothenate => (R)-4'-Phosphopantothenoyl-L-cysteine. CTP + D-4'-Phosphopantothenate + L-Cysteine <=> CMP + Diphosphate + (R)-4'-Phosphopantothenoyl-L-cysteine (R04231, EC 6.3.2.5). Catalysed by phosphopantothenoylcysteine decarboxylase / phosphopantothenate---cysteine ligase: coaBC (SR900_03845).
3. (R)-4'-Phosphopantothenoyl-L-cysteine => Pantetheine 4'-phosphate. (R)-4'-Phosphopantothenoyl-L-cysteine <=> Pantetheine 4'-phosphate + CO2 (R03269, EC 4.1.1.36). Catalysed by phosphopantothenoylcysteine decarboxylase / phosphopantothenate---cysteine ligase: coaBC.
4. Pantetheine 4'-phosphate <=> Dephospho-CoA. ATP + Pantetheine 4'-phosphate <=> Diphosphate + Dephospho-CoA (R03035, EC 2.7.7.3). Catalysed by pantetheine-phosphate adenylyltransferase: coaD (SR900_03790).
5. Dephospho-CoA => CoA. ATP + Dephospho-CoA <=> ADP + CoA (R00130, EC 2.7.1.24). Catalysed by dephospho-CoA kinase: coaE (SR900_11085).

[Further reactions]
3-Methyl-2-oxobutanoic acid => 2-Dehydropantoate. 5,10-Methylenetetrahydrofolate + 3-Methyl-2-oxobutanoic acid + H2O <=> Tetrahydrofolate + 2-Dehydropantoate (R01226, EC 2.1.2.11). Catalysed by 3-methyl-2-oxobutanoate hydroxymethyltransferase: panB (SR900_00325).
(R)-Pantoate + beta-Alanine => Pantothenate. ATP + (R)-Pantoate + beta-Alanine <=> AMP + Diphosphate + Pantothenate (R02473, EC 6.3.2.1). Catalysed by pantoate--beta-alanine ligase: panC (SR900_00330).
Pantetheine 4'-phosphate <=> Dephospho-CoA. Dephospho-CoA + H2O <=> Pantetheine 4'-phosphate + AMP (R03036, EC 3.6.1.9). Catalysed by nucleoside triphosphate diphosphatase: mazG (SR900_10410).
CoA + Apo-[acyl-carrier protein] => Acyl-carrier protein + Adenosine 3',5'-bisphosphate. CoA + Apo-[acyl-carrier protein] <=> Adenosine 3',5'-bisphosphate + Acyl-carrier protein (R01625, EC 2.7.8.7). Catalysed by holo-[acyl-carrier protein] synthase: acpS (SR900_10845).
3-Ureidopropionate => beta-Alanine. 3-Ureidopropionate + H2O <=> beta-Alanine + CO2 + Ammonia (R00905, EC 3.5.1.6). Catalysed by beta-ureidopropionase / N-carbamoyl-L-amino-acid hydrolase: SR900_04580.
Pantetheine => Pantetheine 4'-phosphate. ATP + Pantetheine <=> ADP + Pantetheine 4'-phosphate (R02971, EC 2.7.1.33). Catalysed by type III pantothenate kinase: SR900_12505.
N-((R)-Pantothenoyl)-L-cysteine => (R)-4'-Phosphopantothenoyl-L-cysteine. ATP + N-((R)-Pantothenoyl)-L-cysteine <=> ADP + (R)-4'-Phosphopantothenoyl-L-cysteine (R04391, EC 2.7.1.33). Catalysed by type III pantothenate kinase: SR900_12505.

This pathway is Pantothenate and CoA biosynthesis - Kangiella aquimarina.
KEGG pathway kam00770
Class: Metabolism > Metabolism of cofactors and vitamins

[Modules complete in this genome]
Coenzyme A biosynthesis, pantothenate => CoA (M00120)
